# Phosphonate and phosphinate metabolism - Macaca nemestrina (pig-tailed macaque)
KEGG pathway mni00440
Organism: Macaca nemestrina (pig-tailed macaque) (Eukaryotes > Animals > Mammals > Primates)
Derived from the reference map by orthology, which does not show that the pathway is active here.
Class: Metabolism > Metabolism of other amino acids

Natural products containing carbon-phosphorous bonds, so-called C-P compounds, are derivatives of phosphonate and phosphinate with substitution of alkyl group for hydrogen of phosphorus-hydrogen bonds. C-P compounds have been found in many organisms, but only protists and bacteria, mostly Actinobacteria, have biosynthetic capacity. A common reaction in the biosynthetic pathway is C-P bond forming reaction from phosphoenolpyruvate (PEP) to phosphonopyruvate (PnPy) catalyzed by PEP phosphomutase. 2-Aminoethylphosphonate (AEP) is the most abundant C-P compound in the natural world. AEP derivatives include phosphonoprotein, phosphonoglycan, and phosphonolipid. Other known C-P compounds are bioactive substances used in medicine (antibiotics) and agriculture (herbicide) such as fosfomycin, FR-33289, rhizocticin, and bialaphos.

Reactions:
2-Aminoethylphosphonate => CMP-2-aminoethylphosphonate. CTP + 2-Aminoethylphosphonate <=> Diphosphate + CMP-2-aminoethylphosphonate (R04247, EC 2.7.7.14). Catalysed by ethanolamine-phosphate cytidylyltransferase: PCYT2 (105469316).
CMP-2-aminoethylphosphonate => Diacylglyceryl-2-aminoethylphosphonate. CMP-2-aminoethylphosphonate + 1,2-Diacyl-sn-glycerol <=> CMP + Diacylglyceryl-2-aminoethylphosphonate (R04920, EC 2.7.8.1). Catalysed by ethanolaminephosphotransferase: SELENOI (105479785); choline/ethanolamine phosphotransferase: CEPT1 (105479221).
N-Trimethyl-2-aminoethylphosphonate => CMP-N-trimethyl-2-aminoethylphosphonate. CTP + N-Trimethyl-2-aminoethylphosphonate <=> Diphosphate + CMP-N-trimethyl-2-aminoethylphosphonate (R02590, EC 2.7.7.15). Catalysed by choline-phosphate cytidylyltransferase: PCYT1A (105470767), PCYT1B (105478244).
CMP-N-trimethyl-2-aminoethylphosphonate => Diacylglyceryl-N-trimethyl-2-aminoethylphosphonate. CMP-N-trimethyl-2-aminoethylphosphonate + 1,2-Diacyl-sn-glycerol <=> CMP + Diacylglyceryl-N-trimethyl-2-aminoethylphosphonate (R04922, EC 2.7.8.2). Catalysed by diacylglycerol cholinephosphotransferase: CHPT1 (105493831); choline/ethanolamine phosphotransferase: CEPT1.
